One subsystem of AGORA2 Lactobacillus mindensis DSM 14500, a genome-scale metabolic model of Lactobacillus mindensis DSM 14500, version 2.01: 4 reactions and 3 genes.
Reactions are grouped by the subsystem they have in other AGORA2 strains.

- H2O + N6-Acetyl-LL-2,6-diaminoheptanedioate ⇌ LL-2,6-Diaminoheptanedioate + Acetate in the cytoplasm. N-acetyl-L,L-diaminopimelate deacetylase (EC 3.5.1.47), encoded by FD29_RS08080.
- LL-2,6-Diaminoheptanedioate ⇌ meso-2,6-Diaminoheptanedioate in the cytoplasm. diaminopimelate epimerase (EC 5.1.1.7), encoded by FD29_RS08100.
- meso-2,6-Diaminoheptanedioate + H+ → CO2 + L-lysine in the cytoplasm. diaminopimelate decarboxylase (EC 4.1.1.20), encoded by FD29_RS08090.
- L-2-Amino-6-oxopimelate → H2O + H+ + 2,3,4,5-Tetrahydrodipicolinate in the cytoplasm. L-2-Amino-6-oxopimelate conversion to 2,3,4,5-Tetrahydrodipicolinate (spontaneous), no gene assigned.

Genes: FD29_RS08080, FD29_RS08090, FD29_RS08100

Subsystem: Lysine metabolism